Chromatin organisation > DNA methylation > cytosine methylation reader activities > methylation reader (MBD1-4/12)
Avicennia marina, MapMan bin assignment (PLAZA 5.0)

Identifier: 12.5.4.1
Parent bin: Chromatin organisation > DNA methylation > cytosine methylation reader activities

Genes assigned to this bin (3):
- MSTRG.26521
- MSTRG.10463
- MSTRG.12580
